UMP biosynthesis via salvage pathway in Galliscardovia ingluviei

Class: Pyrimidine metabolism. Proteins placed by automatic annotation (unreviewed entries).

Sub-pathway: UMP from uracil
Step 1 of 1: uracil phosphoribosyltransferase (EC 2.4.2.9). Genes: upp (GCM10007377_13300, A0A8J3EZF6)
  UMP + diphosphate = 5-phospho-alpha-D-ribose 1-diphosphate + uracil [RHEA:13017]
